Organism: Magnolia biondii
Source: MapMan bin assignment (PLAZA 5.0)

Genes assigned to this bin (2):
- MBI16_g31132_MAGBIO
- MBI11_g00919_MAGBIO

MapMan bin: Lipid metabolism > fatty acid biosynthesis > plastidial fatty acid synthase (ptFAS) system > ketoacyl-ACP reductase (KAR)
Identifier: 5.1.4.4
Parent bin: Lipid metabolism > fatty acid biosynthesis > plastidial fatty acid synthase (ptFAS) system
